Organism: Klebsormidium nitens. Proteins placed by automatic annotation (unreviewed entries).

Other members. Genes: KFL_000710250 (A0A1Y1HR69), KFL_001250120 (A0A1Y1I240)

Pathway: protein neddylation (protein modification) in Klebsormidium nitens.
